Enterobacter hormaechei E5

Carbohydrate-active enzymes of this genome, by CAZy family (locus or protein name [GenBank protein]).
Taxonomy ID: 158836
Lineage: cellular organisms; Bacteria; Pseudomonadati; Pseudomonadota; Gammaproteobacteria; Enterobacterales; Enterobacteriaceae; Enterobacter; Enterobacter cloacae complex
Glycoside Hydrolases (GH) in 71 proteins; GlycosylTransferases (GT) in 42 proteins; Polysaccharide Lyases (PL) in 1 proteins; Carbohydrate Esterases (CE) in 6 proteins; Auxiliary Activitys (AA) in 1 proteins; Carbohydrate-Binding Modules (CBM) in 14 proteins

GH1
  FR760_18840 [QFH86790.1]
  FR760_07685 [QFH84771.1]
  FR760_16610 [QFH86383.1]
  FR760_17995 [QFH86631.1]
  FR760_00230 [QFH83442.1]
  FR760_18520 [QFH86730.1]
GH2
  FR760_19570 [QFH86915.1]
  FR760_05905 [QFH84448.1]
GH3
  FR760_15350 (BglX) [QFH86155.1]
  FR760_09780 [QFH85166.1]
  FR760_09140 (NagZ) [QFH85043.1]
GH4
  FR760_16810 [QFH86422.1]
  FR760_09575 [QFH85128.1]
  FR760_00110 [QFH83419.1]
GH5
  FR760_03080 [QFH83939.1]
GH8
  FR760_22340 (BcsZ) [QFH87800.1]
GH13
  FR760_11895 (TreY) [QFH85547.1]
  FR760_14550 (AmyA) [QFH86015.1]
  FR760_13085 [QFH85750.1]
  FR760_18670 [QFH86760.1]
  FR760_22500 [QFH87442.1]
  FR760_02820 (TreC) [QFH83894.1]
GH18
  FR760_09415 [QFH85096.1]
GH18+CBM5+CBM5
  FR760_08080 [QFH84848.1]
GH19
  FR760_17425 [QFH86526.1]
GH19+CBM73
  FR760_08090 [QFH84850.1]
GH20
  FR760_02860 [QFH83901.1]
GH23
  FR760_13875 (EmtA) [QFH85896.1]
  FR760_19210 (MltC) [QFH87777.1]
  FR760_03545 (SltY) [QFH84026.1]
  FR760_08085 (IagB) [QFH84849.1]
  FR760_16945 (MltF) [QFH86447.1]
GH23+CBM50+CBM50
  FR760_04660 (MltD) [QFH84225.1]
GH24
  FR760_05050 [QFH84294.1]
  FR760_02200 (fragment) [QFH87640.1]
  FR760_22275 (fragment) [QFH87406.1]
GH28
  FR760_11640 [QFH85510.1]
GH31
  FR760_00630 (YicI) [QFH83516.1]
  FR760_23135 [QFH87557.1]
  FR760_07710 [QFH84776.1]
  FR760_09365 [QFH85086.1]
GH32
  FR760_11970 [QFH85562.1]
GH36
  FR760_23020 [QFH87535.1]
  FR760_20270 [QFH87043.1]
GH37
  FR760_22260 (TreF) [QFH87403.1]
  FR760_13860 [QFH85893.1]
GH38
  FR760_07215 (MngB) [QFH84685.1]
GH43
  FR760_04050 [QFH84121.1]
GH43+CBM91
  FR760_02940 [QFH83915.1]
GH65
  FR760_13050 [QFH85743.1]
GH73
  FR760_22495 [QFH87441.1]
  FR760_09005 (FlgJ) [QFH85018.1]
GH77
  FR760_21545 (MalQ) [QFH87278.1]
GH88
  FR760_19695 [QFH86937.1]
GH102
  FR760_18390 (MltA) [QFH86707.1]
GH103
  FR760_17915 (MltB) [QFH86615.1]
GH108
  FR760_11430 [QFH85475.1]
GH127
  FR760_22525 [QFH87447.1]
GH154
  FR760_19705 [QFH86939.1]
GH186
  FR760_08850 (MdoG) [QFH84988.1]
  FR760_11130 [QFH85418.1]
GHnc
  FR760_24205 [QFH87939.1]
  FR760_18220 [QFH86674.1]
  FR760_25250 (fragment) [QFH88210.1]
  FR760_09090 (YceG) [QFH85035.1]
GT2
  FR760_00740 [QFH83536.1]
  FR760_08855 (MdoH) [QFH84989.1]
  FR760_23510 (WcaA) [QFH87815.1]
  FR760_00780 [QFH83544.1]
  FR760_22350 (BcsA) [QFH87420.1]
  FR760_02080 [QFH83767.1]
  FR760_05235 [QFH84325.1]
  FR760_19330 (PgaC) [QFH86875.1]
  FR760_21835 [QFH87334.1]
  FR760_00750 [QFH83538.1]
  FR760_00825 [QFH83553.1]
GT4
  FR760_00755 [QFH83539.1]
  FR760_00820 [QFH83552.1]
  FR760_00760 [QFH83540.1]
  FR760_15010 [QFH86095.1]
  FR760_15090 (WcaI) [QFH86109.1]
  FR760_15015 [QFH87743.1]
  FR760_15060 (WcaL) [QFH86103.1]
GT5
  FR760_21585 (GlgA) [QFH87794.1]
GT9
  FR760_00790 (RfaC) [QFH83546.1]
  FR760_00765 (RfaQ) [QFH83541.1]
  FR760_00795 (RfaF) [QFH83547.1]
GT17
  FR760_10590 [QFH85315.1]
GT19
  FR760_04510 (LpxB) [QFH84201.1]
GT20
  FR760_14325 (OtsA) [QFH85979.1]
GT26
  FR760_02075 [QFH83766.1]
  FR760_00945 (RffM) [QFH83574.1]
GT28
  FR760_03950 (MurG) [QFH84102.1]
GT30
  FR760_00745 [QFH83537.1]
GT32
  FR760_02085 [QFH83768.1]
GT35
  FR760_21580 [QFH87285.1]
  FR760_21550 (MalP) [QFH87279.1]
GT51
  FR760_04245 (MrcB) [QFH84156.1]
  FR760_21450 (MrcA) [QFH87260.1]
  FR760_20595 (MtgA) [QFH87103.1]
  FR760_16795 (PbpC) [QFH86419.1]
GT56
  FR760_00935 [QFH83572.1]
GT119
  FR760_03945 (FtsW) [QFH84101.1]
  FR760_06855 (MrdB) [QFH84625.1]
GT120
  FR760_00940 (WzyE) [QFH83573.1]
GT121
  FR760_00775 [QFH83543.1]
GTnc
  FR760_17395 [QFH86521.1]
PL22
  FR760_18600 [QFH86746.1]
CE4+GH153
  FR760_19325 (PgaB) [QFH86874.1]
CE8
  FR760_07390 [QFH84713.1]
CE9
  FR760_20245 (NagA) [QFH87038.1]
  FR760_07015 (NagA) [QFH84649.1]
CE11
  FR760_03980 (LpxC) [QFH84108.1]
CEnc
  FR760_09580 (ChbG) [QFH85129.1]
AA10+CBM73
  FR760_02865 (GbpA) [QFH83902.1]
CBM34+GH13
  FR760_05545 (MalZ) [QFH84380.1]
CBM48+GH13
  FR760_21595 (GlgX) [QFH87287.1]
  FR760_11890 (GlgX) [QFH85546.1]
  FR760_11900 (TreZ) [QFH85548.1]
CBM50
  FR760_19685 (LysM) [QFH86935.1]
  FR760_14220 (MepM) [QFH85960.1]
  FR760_18135 (NlpD) [QFH86658.1]
  FR760_18775 [QFH86778.1]
CBMnc+GH13
  FR760_21600 (GlgB) [QFH87288.1]